# Multi-process regulation > SnRK1-kinase regulatory system > SnRK1 protein kinase complex > regulatory subunit betagamma

Organism: Arabidopsis thaliana
Source: MapMan bin assignment (MapMan store resource 532)

Genes assigned to this bin (1):
- SNF4 (sucrose nonfermenting-like protein)

Identifier: 27.3.1.4
Parent bin: Multi-process regulation > SnRK1-kinase regulatory system > SnRK1 protein kinase complex
